Valine, leucine and isoleucine degradation - Delftia lacustris
KEGG pathway dla00280
Organism: Delftia lacustris (Prokaryotes > Bacteria > Betaproteobacteria > Delftia)
The steps and any description are KEGG's general ones. This genome's genes are matched to them by orthology.
Class: Metabolism > Amino acid metabolism

Leucine degradation, leucine => acetoacetate + acetyl-CoA (module M00036, partly present)
(1) L-Leucine <=> 4-Methyl-2-oxopentanoate. L-Leucine + 2-Oxoglutarate <=> 4-Methyl-2-oxopentanoate + L-Glutamate (R01090, EC 2.6.1.42). Catalysed by branched-chain amino acid aminotransferase: I6G47_23860.
(2) 4-Methyl-2-oxopentanoate + Enzyme N6-(lipoyl)lysine => [Dihydrolipoyllysine-residue (2-methylpropanoyl)transferase] S-(3-methylbutanoyl)dihydrolipoyllysine. Reaction R07601 then R07602. No gene is listed for this step.
(3) [Dihydrolipoyllysine-residue (2-methylpropanoyl)transferase] S-(3-methylbutanoyl)dihydrolipoyllysine => 3-Methylbutanoyl-CoA + Enzyme N6-(dihydrolipoyl)lysine. Reaction R04097. No gene is listed for this step.
(4) Enzyme N6-(dihydrolipoyl)lysine => Enzyme N6-(lipoyl)lysine. Enzyme N6-(dihydrolipoyl)lysine + NAD+ <=> Enzyme N6-(lipoyl)lysine + NADH + H+ (R07618, EC 1.8.1.4). Catalysed by dihydrolipoyl dehydrogenase: I6G47_04040, lpdA (I6G47_04260), lpdA (I6G47_06515).
(5) From the product of step 3: 3-Methylbutanoyl-CoA => 3-Methylcrotonyl-CoA. 3-Methylbutanoyl-CoA + FAD <=> 3-Methylcrotonyl-CoA + FADH2 (R04095, EC 1.3.8.4, 1.3.8.7). Catalysed by acyl-CoA dehydrogenase: I6G47_05755, I6G47_07275, I6G47_09015, I6G47_13245, I6G47_22125, I6G47_22710; isovaleryl-CoA dehydrogenase: I6G47_25645.
(6) 3-Methylcrotonyl-CoA => 3-Methylglutaconyl-CoA. ATP + 3-Methylcrotonyl-CoA + HCO3- <=> ADP + Orthophosphate + 3-Methylglutaconyl-CoA (R04138, EC 6.4.1.4). Catalysed by 3-methylcrotonyl-CoA carboxylase alpha subunit: I6G47_25750; 3-methylcrotonyl-CoA carboxylase beta subunit: I6G47_25735.
(7) 3-Methylglutaconyl-CoA <=> (S)-3-Hydroxy-3-methylglutaryl-CoA. (S)-3-Hydroxy-3-methylglutaryl-CoA <=> 3-Methylglutaconyl-CoA + H2O (R02085, EC 4.2.1.18). Catalysed by methylglutaconyl-CoA hydratase: I6G47_25740.
(8) (S)-3-Hydroxy-3-methylglutaryl-CoA => Acetoacetate. (S)-3-Hydroxy-3-methylglutaryl-CoA <=> Acetyl-CoA + Acetoacetate (R01360, EC 4.1.3.4). Catalysed by hydroxymethylglutaryl-CoA lyase: I6G47_07740, I6G47_08855, I6G47_09800, I6G47_25775.

Propanoyl-CoA metabolism, propanoyl-CoA => succinyl-CoA (module M00741, partly present)
(1) Propanoyl-CoA => (S)-Methylmalonyl-CoA. ATP + Propanoyl-CoA + HCO3- <=> ADP + Orthophosphate + (S)-Methylmalonyl-CoA (R01859, EC 6.4.1.3). Catalysed by propionyl-CoA carboxylase alpha subunit: I6G47_05380; propionyl-CoA carboxylase beta subunit: I6G47_05385; acetyl-CoA/propionyl-CoA/long-chain acyl-CoA carboxylase, biotin carboxylase, biotin carboxyl carrier protein: I6G47_26975.
(2) (S)-Methylmalonyl-CoA <=> (R)-Methylmalonyl-CoA. Reaction R02765. No gene is listed for this step.
(3) (R)-Methylmalonyl-CoA <=> Succinyl-CoA (R00833, EC 5.4.99.2). Catalysed by methylmalonyl-CoA mutase: scpA (I6G47_05395).

Further reactions
(S)-2-Methylbutanoyl-CoA => 2-Methylbut-2-enoyl-CoA. (S)-2-Methylbutanoyl-CoA + Acceptor <=> 2-Methylbut-2-enoyl-CoA + Reduced acceptor (R03172, EC 1.3.8.1, 1.3.8.7). Catalysed by butyryl-CoA dehydrogenase: I6G47_22415, I6G47_25675; acyl-CoA dehydrogenase: I6G47_05755, I6G47_07275, I6G47_09015, I6G47_13245, I6G47_22125, I6G47_22710.
2-Methylbut-2-enoyl-CoA => (2S,3S)-3-Hydroxy-2-methylbutanoyl-CoA. (2S,3S)-3-Hydroxy-2-methylbutanoyl-CoA <=> 2-Methylbut-2-enoyl-CoA + H2O (R04204, EC 4.2.1.17). Catalysed by enoyl-CoA hydratase: I6G47_16995.
2-Methylacetoacetyl-CoA => Propanoyl-CoA + Acetyl-CoA. Propanoyl-CoA + Acetyl-CoA <=> CoA + 2-Methylacetoacetyl-CoA (R00927, EC 2.3.1.16). Catalysed by acetyl-CoA acyltransferase: I6G47_00065, I6G47_07055, I6G47_13260, I6G47_17580, I6G47_17840, I6G47_21190.
Acetyl-CoA <=> Acetoacetyl-CoA. 2 Acetyl-CoA <=> CoA + Acetoacetyl-CoA (R00238, EC 2.3.1.16, 2.3.1.9). Catalysed by acetyl-CoA C-acetyltransferase: I6G47_00065, I6G47_07055, I6G47_17580, I6G47_01435, I6G47_06075, I6G47_10175, I6G47_21835, I6G47_22680, I6G47_25660; acetyl-CoA acyltransferase: I6G47_00065, I6G47_07055, I6G47_13260, I6G47_17580, I6G47_17840, I6G47_21190.
2-Methylpropanoyl-CoA => 2-Methylprop-2-enoyl-CoA. 2-Methylpropanoyl-CoA + Acceptor <=> 2-Methylprop-2-enoyl-CoA + Reduced acceptor (R02661, EC 1.3.8.1, 1.3.8.7). Catalysed by butyryl-CoA dehydrogenase: I6G47_22415, I6G47_25675; acyl-CoA dehydrogenase: I6G47_05755, I6G47_07275, I6G47_09015, I6G47_13245, I6G47_22125, I6G47_22710.
2-Methylprop-2-enoyl-CoA => (S)-3-Hydroxyisobutyryl-CoA. 2-Methylprop-2-enoyl-CoA + H2O <=> (S)-3-Hydroxyisobutyryl-CoA (R04224, EC 4.2.1.17). Catalysed by enoyl-CoA hydratase: I6G47_16995.
(S)-3-Hydroxyisobutyrate <=> (S)-Methylmalonate semialdehyde. (S)-3-Hydroxyisobutyrate + NAD+ <=> (S)-Methylmalonate semialdehyde + NADH + H+ (R05066, EC 1.1.1.31). Catalysed by 3-hydroxyisobutyrate dehydrogenase: mmsB (I6G47_05675), I6G47_19895.
(S)-Methylmalonate semialdehyde => Methylmalonate. (S)-Methylmalonate semialdehyde + NAD+ + H2O <=> Methylmalonate + NADH + H+ (R03869, EC 1.2.1.3). Catalysed by aldehyde dehydrogenase (NAD+): I6G47_23950, I6G47_31670.
Methylmalonate => (R)-Methylmalonyl-CoA. Methylmalonate + CoA + ATP <=> (R)-Methylmalonyl-CoA + AMP + Diphosphate (R03383, EC 6.2.1.-). Catalysed by malonyl-CoA/methylmalonyl-CoA synthetase: I6G47_10370.
3-Methylcrotonyl-CoA <=> 3-Hydroxyisovaleryl-CoA. 3-Hydroxyisovaleryl-CoA <=> 3-Methylcrotonyl-CoA + H2O (R04137, EC 4.2.1.17). Catalysed by enoyl-CoA hydratase: I6G47_16995.
Acetoacetate <=> Acetoacetyl-CoA. Succinyl-CoA + Acetoacetate <=> Succinate + Acetoacetyl-CoA (R00410, EC 2.8.3.5). Catalysed by 3-oxoacid CoA-transferase subunit A: I6G47_03035; 3-oxoacid CoA-transferase subunit B: I6G47_03040.
Acetoacetate => Acetoacetyl-CoA. ATP + Acetoacetate + CoA <=> AMP + Diphosphate + Acetoacetyl-CoA (R01357, EC 6.2.1.16). Catalysed by acetoacetyl-CoA synthetase: I6G47_12850, I6G47_22115.
L-Valine <=> 3-Methyl-2-oxobutanoic acid. L-Valine + 2-Oxoglutarate <=> 3-Methyl-2-oxobutanoic acid + L-Glutamate (R01214, EC 2.6.1.42). Catalysed by branched-chain amino acid aminotransferase: I6G47_23860.
2-Methyl-3-oxopropanoate => Propanoyl-CoA. 2-Methyl-3-oxopropanoate + CoA + NAD+ <=> Propanoyl-CoA + CO2 + NADH + H+ (R00922, EC 1.2.1.27). Catalysed by malonate-semialdehyde dehydrogenase (acetylating) / methylmalonate-semialdehyde dehydrogenase: I6G47_05650, I6G47_19725.
L-Isoleucine <=> (S)-3-Methyl-2-oxopentanoic acid. L-Isoleucine + 2-Oxoglutarate <=> (S)-3-Methyl-2-oxopentanoic acid + L-Glutamate (R02199, EC 2.6.1.42). Catalysed by branched-chain amino acid aminotransferase: I6G47_23860.
L-3-Aminoisobutanoate <=> (S)-Methylmalonate semialdehyde. L-Alanine + (S)-Methylmalonate semialdehyde <=> Pyruvate + L-3-Aminoisobutanoate (R04187, EC 2.6.1.18). Catalysed by beta-alanine--pyruvate transaminase: I6G47_21545.
L-3-Aminoisobutanoate <=> (S)-Methylmalonate semialdehyde. L-3-Aminoisobutanoate + 2-Oxoglutarate <=> (S)-Methylmalonate semialdehyde + L-Glutamate (R04188, EC 2.6.1.22). Catalysed by 4-aminobutyrate aminotransferase / (S)-3-amino-2-methylpropionate transaminase / 5-aminovalerate transaminase: I6G47_22380.
